# Citrate cycle (TCA cycle) - Scophthalmus maximus (turbot)
KEGG pathway smau00020
Organism: Scophthalmus maximus (turbot) (Eukaryotes > Animals > Fishes > other Teleostei)
Genes are placed on KEGG's reference pathway by orthology. The organism may not use every step.
Class: Metabolism > Carbohydrate metabolism

The citrate cycle (TCA cycle, Krebs cycle) is an important aerobic pathway for the final steps of the oxidation of carbohydrates and fatty acids. The cycle starts with acetyl-CoA, the activated form of acetate, derived from glycolysis and pyruvate oxidation for carbohydrates and from beta oxidation of fatty acids. The two-carbon acetyl group in acetyl-CoA is transferred to the four-carbon compound of oxaloacetate to form the six-carbon compound of citrate. In a series of reactions two carbons in citrate are oxidized to CO2 and the reaction pathway supplies NADH for use in the oxidative phosphorylation and other metabolic processes. The pathway also supplies important precursor metabolites including 2-oxoglutarate. At the end of the cycle the remaining four-carbon part is transformed back to oxaloacetate. According to the genome sequence data, many organisms seem to lack genes for the full cycle, but contain genes for specific segments.

Citrate cycle (TCA cycle, Krebs cycle) (module M00009, complete in this genome)
1. Acetyl-CoA + Oxaloacetate <=> Citrate. Citrate + CoA <=> Acetyl-CoA + H2O + Oxaloacetate (R00351, EC 2.3.3.1). Catalysed by citrate synthase: cs (118316434).
2. Citrate <=> Isocitrate. Citrate <=> cis-Aconitate + H2O (R01325, EC 4.2.1.3). Catalysed by aconitate hydratase: aco2 (118287066), 118288459, aco1 (118300962). Then: Isocitrate <=> cis-Aconitate + H2O (R01900, EC 4.2.1.3). Catalysed by aconitate hydratase: aco2, 118288459, aco1. Alternatively: Citrate <=> Isocitrate (R01324, EC 4.2.1.3). Catalysed by aconitate hydratase: aco2, 118288459, aco1.
3. Isocitrate => 2-Oxoglutarate. Isocitrate + NADP+ <=> Oxalosuccinate + NADPH + H+ (R01899, EC 1.1.1.42). Catalysed by isocitrate dehydrogenase: idh1 (118282842), 118302645, idh2 (118315284). Then: Oxalosuccinate <=> 2-Oxoglutarate + CO2 (R00268, EC 1.1.1.42). Catalysed by isocitrate dehydrogenase: idh1, 118302645, idh2. Alternatively: Isocitrate + NADP+ <=> 2-Oxoglutarate + CO2 + NADPH + H+ (R00267, EC 1.1.1.42). Catalysed by isocitrate dehydrogenase: idh1, 118302645, idh2. Alternatively: Isocitrate + NAD+ <=> 2-Oxoglutarate + CO2 + NADH + H+ (R00709, EC 1.1.1.41). Catalysed by isocitrate dehydrogenase (NAD+): 118301990, idh3b (118308977), idh3a (118315620), 118316526, idh3g (118317595).
4. 2-Oxoglutarate + Enzyme N6-(lipoyl)lysine => [Dihydrolipoyllysine-residue succinyltransferase] S-succinyldihydrolipoyllysine. 2-Oxoglutarate + Thiamin diphosphate <=> 3-Carboxy-1-hydroxypropyl-ThPP + CO2 (R00621, EC 1.2.4.2). Catalysed by 2-oxoglutarate dehydrogenase E1 component: ogdhl (118283405), 118310994, ogdha (118314601). Then: 3-Carboxy-1-hydroxypropyl-ThPP + Enzyme N6-(lipoyl)lysine <=> [Dihydrolipoyllysine-residue succinyltransferase] S-succinyldihydrolipoyllysine + Thiamin diphosphate (R03316, EC 1.2.4.2). Catalysed by 2-oxoglutarate dehydrogenase E1 component: ogdhl, 118310994, ogdha. Alternatively: 2-Oxoglutarate + Enzyme N6-(lipoyl)lysine <=> [Dihydrolipoyllysine-residue succinyltransferase] S-succinyldihydrolipoyllysine + CO2 (R01700, EC 1.2.4.2). Catalysed by 2-oxoglutarate dehydrogenase E1 component: ogdhl, 118310994, ogdha.
5. [Dihydrolipoyllysine-residue succinyltransferase] S-succinyldihydrolipoyllysine <=> Succinyl-CoA + Enzyme N6-(dihydrolipoyl)lysine. Succinyl-CoA + Enzyme N6-(dihydrolipoyl)lysine <=> CoA + [Dihydrolipoyllysine-residue succinyltransferase] S-succinyldihydrolipoyllysine (R02570, EC 2.3.1.61). Catalysed by 2-oxoglutarate dehydrogenase E2 component (dihydrolipoamide succinyltransferase): dlst (118286107), 118290483.
6. Enzyme N6-(dihydrolipoyl)lysine <=> Enzyme N6-(lipoyl)lysine. Enzyme N6-(dihydrolipoyl)lysine + NAD+ <=> Enzyme N6-(lipoyl)lysine + NADH + H+ (R07618, EC 1.8.1.4). Catalysed by dihydrolipoyl dehydrogenase: dldh (118315460).
7. Succinyl-CoA <=> Succinate. GTP + Succinate + CoA <=> GDP + Orthophosphate + Succinyl-CoA (R00432, EC 6.2.1.4). Catalysed by succinyl-CoA synthetase alpha subunit: suclg1 (118313245); succinyl-CoA synthetase beta subunit: suclg2 (118309225), sucla2 (118320431). Alternatively: ITP + Succinate + CoA <=> IDP + Orthophosphate + Succinyl-CoA (R00727, EC 6.2.1.4). Catalysed by succinyl-CoA synthetase alpha subunit: suclg1; succinyl-CoA synthetase beta subunit: suclg2, sucla2.
8. Succinate <=> Fumarate. Quinone + Succinate <=> Hydroquinone + Fumarate (R02164, EC 1.3.5.1). Catalysed by succinate dehydrogenase (ubiquinone) flavoprotein subunit: sdha (118314373); succinate dehydrogenase (ubiquinone) iron-sulfur subunit: sdhb (118309278), 118316949; succinate dehydrogenase (ubiquinone) cytochrome b560 subunit: sdhc (118310494); succinate dehydrogenase (ubiquinone) membrane anchor subunit: sdhdb (118295090).
9. Fumarate <=> (S)-Malate. (S)-Malate <=> Fumarate + H2O (R01082, EC 4.2.1.2). Catalysed by fumarate hydratase, class II: fh (118318193).
10. (S)-Malate <=> Oxaloacetate. (S)-Malate + NAD+ <=> Oxaloacetate + NADH + H+ (R00342, EC 1.1.1.37). Catalysed by malate dehydrogenase: mdh1ab (118283931), 118312098; malate dehydrogenase: mdh2 (118299660).

Pyruvate oxidation, pyruvate => acetyl-CoA (module M00307, complete in this genome)
1. Pyruvate + Thiamin diphosphate => 2-(alpha-Hydroxyethyl)thiamine diphosphate. Pyruvate + Thiamin diphosphate <=> 2-(alpha-Hydroxyethyl)thiamine diphosphate + CO2 (R00014, EC 1.2.4.1). Catalysed by pyruvate dehydrogenase E1 component subunit alpha: pdha1b (118291134), pdha1a (118300907); pyruvate dehydrogenase E1 component subunit beta: pdhb (118308735).
2. 2-(alpha-Hydroxyethyl)thiamine diphosphate + Enzyme N6-(lipoyl)lysine <=> [Dihydrolipoyllysine-residue acetyltransferase] S-acetyldihydrolipoyllysine + Thiamin diphosphate (R03270, EC 1.2.4.1). Catalysed by pyruvate dehydrogenase E1 component subunit alpha: pdha1b, pdha1a; pyruvate dehydrogenase E1 component subunit beta: pdhb.
3. [Dihydrolipoyllysine-residue acetyltransferase] S-acetyldihydrolipoyllysine <=> Acetyl-CoA + Enzyme N6-(dihydrolipoyl)lysine. Acetyl-CoA + Enzyme N6-(dihydrolipoyl)lysine <=> CoA + [Dihydrolipoyllysine-residue acetyltransferase] S-acetyldihydrolipoyllysine (R02569, EC 2.3.1.12). Catalysed by pyruvate dehydrogenase E2 component (dihydrolipoyllysine-residue acetyltransferase): dlat (118300189).
* Alternative to steps 1-3: Pyruvate => Acetyl-CoA. Pyruvate + CoA + NAD+ <=> Acetyl-CoA + CO2 + NADH + H+ (R00209, EC 1.2.1.104). Catalysed by pyruvate dehydrogenase E1 component subunit alpha: pdha1b, pdha1a; pyruvate dehydrogenase E1 component subunit beta: pdhb; dihydrolipoyl dehydrogenase: dldh; pyruvate dehydrogenase E2 component (dihydrolipoyllysine-residue acetyltransferase): dlat.
4. Enzyme N6-(dihydrolipoyl)lysine <=> Enzyme N6-(lipoyl)lysine. Reaction R07618 (dldh), as in step 6 of module M00009.

Further reactions
* Acetyl-CoA + Oxaloacetate <=> Citrate. ATP + Citrate + CoA <=> ADP + Orthophosphate + Acetyl-CoA + Oxaloacetate (R00352, EC 2.3.3.8). Catalysed by ATP citrate (pro-S)-lyase: aclyb (118286954), aclya (118289286).
* Oxaloacetate => Phosphoenolpyruvate. GTP + Oxaloacetate <=> GDP + Phosphoenolpyruvate + CO2 (R00431, EC 4.1.1.32). Catalysed by phosphoenolpyruvate carboxykinase (GTP): pck2 (118291244), pck1 (118309592).
* Oxaloacetate => Phosphoenolpyruvate. ITP + Oxaloacetate <=> IDP + Phosphoenolpyruvate + CO2 (R00726, EC 4.1.1.32). Catalysed by phosphoenolpyruvate carboxykinase (GTP): pck2, pck1.
* Pyruvate => Oxaloacetate. ATP + Pyruvate + HCO3- <=> ADP + Orthophosphate + Oxaloacetate (R00344, EC 6.4.1.1). Catalysed by pyruvate carboxylase: pcxb (118300096).

Modules complete in this genome
* Citrate cycle, first carbon oxidation, oxaloacetate => 2-oxoglutarate (M00010)
* Citrate cycle, second carbon oxidation, 2-oxoglutarate => oxaloacetate (M00011)
* Gluconeogenesis, oxaloacetate => fructose-6P (M00003)
* Citrate cycle (TCA cycle, Krebs cycle) (M00009)
* Pyruvate oxidation, pyruvate => acetyl-CoA (M00307)
